One subsystem of EMBL GEMs Carboxydothermus pertinax Ug1, a genome-scale metabolic model of Carboxydothermus pertinax Ug1: 4 reactions and 13 genes.
The model file names no subsystems; reactions are grouped by the subsystem or pathway that their identifiers have in BiGG, VMH, KEGG or MetaCyc, so a group may be only a fragment of its pathway.

1. CODH/Acetyl-CoA synthase (Wood-Ljundahl)
   CO2 + Coenzyme A + H+ + Ferredoxin (reduced form 4:2) + Methylcorrinoid iron sulfur protein -> Acetyl-CoA + H2O + Ferredoxin (oxidized form 4:2) + Corrinoid Iron sulfur protein  (cytosol)
   Genes: WP_075858299.1 and WP_075858966.1 and WP_075858967.1 and WP_075858968.1 and WP_075858969.1 and WP_075859348.1 and WP_075860043.1 and WP_088775888.1

2. Methyltetrahydrofolate:corrinoid/iron-sulfur protein methyltransferase (MeTr)
   5-Methyltetrahydrofolate + Corrinoid Iron sulfur protein <-> 5,6,7,8-Tetrahydrofolate + Methylcorrinoid iron sulfur protein  (cytosol)
   Genes: WP_075858970.1

3. 5,10-methylenetetrahydrofolate reductase (Ferredoxin) Electron bifurcating
   H+ + 5,10-Methylenetetrahydrofolate + 2 Nicotinamide adenine dinucleotide - reduced + Ferredoxin (oxidized form 4:2) <-> 5-Methyltetrahydrofolate + 2 Nicotinamide adenine dinucleotide + Ferredoxin (reduced form 4:2)  (cytosol)
   Genes: WP_075858975.1 and WP_075858976.1

4. Formate Dehydrogenase(Ferredoxin dependent)
   CO2 + H+ + Ferredoxin (reduced form 4:2) -> Formate + Ferredoxin (oxidized form 4:2)  (cytosol)
   Genes: WP_075858671.1 or WP_077177124.1

Genes: WP_075858299.1, WP_075858966.1, WP_075858967.1, WP_075858968.1, WP_075858969.1, WP_075859348.1, WP_075860043.1, WP_088775888.1, WP_075858671.1, WP_077177124.1, WP_075858970.1, WP_075858975.1, WP_075858976.1

Subsystem: Wood Ljungadhl Pathway